# LOC_Os01g07120 targets (part 9 of 10)

Organism: Oryza sativa Japonica Group
Source: PlantRegMap

Genes with the motif in their promoter, continued:
LOC_Os12g32284, LOC_Os07g40100, LOC_Os09g11290, LOC_Os01g46040, LOC_Os02g32900, LOC_Os11g37370, LOC_Os05g40330, LOC_Os04g19050, LOC_Os02g15030, LOC_Os08g42680, LOC_Os01g29150, LOC_Os07g35840, LOC_Os10g17980, LOC_Os10g22960, LOC_Os01g50510, LOC_Os02g16300, LOC_Os12g07890, LOC_Os04g33120, LOC_Os07g25210, LOC_Os02g10490, LOC_Os06g49830, LOC_Os08g21180, LOC_Os12g08060, LOC_Os01g41880, LOC_Os10g36070,
LOC_Os05g43890, LOC_Os07g41660, LOC_Os11g27300, LOC_Os06g29100, LOC_Os12g42160, LOC_Os04g27740, LOC_Os12g36660, LOC_Os01g09060, LOC_Os03g21940, LOC_Os05g33440, LOC_Os12g01540, LOC_Os06g32630, LOC_Os12g26760, LOC_Os01g59130, LOC_Os01g46740, LOC_Os12g24970, LOC_Os04g38500, LOC_Os07g12220, LOC_Os07g43230, LOC_Os06g39470, LOC_Os06g35950, LOC_Os03g46530, LOC_Os08g34240, LOC_Os07g18420, LOC_Os01g01500,
LOC_Os08g04070, LOC_Os04g08828, LOC_Os10g34260, LOC_Os08g44960, LOC_Os11g04380, LOC_Os08g24920, LOC_Os08g22930, LOC_Os05g50800, LOC_Os08g40860, LOC_Os06g17270, LOC_Os11g05110, LOC_Os10g11640, LOC_Os02g51400, LOC_Os08g19210, LOC_Os10g17870, LOC_Os08g23170, LOC_Os11g10100, LOC_Os03g01120, LOC_Os03g11150, LOC_Os09g16500, LOC_Os03g50220, LOC_Os04g32580, LOC_Os03g29035, LOC_Os12g22730, LOC_Os07g10870,
LOC_Os01g43372, LOC_Os07g37140, LOC_Os06g31660, LOC_Os06g14620, LOC_Os01g17250, LOC_Os04g27330, LOC_Os09g07150, LOC_Os04g06734, LOC_Os04g45940, LOC_Os12g02950, LOC_Os02g34070, LOC_Os01g32540, LOC_Os04g39520, LOC_Os04g10130, LOC_Os05g48220, LOC_Os05g17730, LOC_Os07g23570, LOC_Os11g02810, LOC_Os01g10630, LOC_Os01g01830, LOC_Os07g49230, LOC_Os10g27450, LOC_Os03g18960, LOC_Os05g38600, LOC_Os02g27580,
LOC_Os01g58670, LOC_Os12g07960, LOC_Os08g32130, LOC_Os01g42640, LOC_Os02g36460, LOC_Os12g31830, LOC_Os06g44770, LOC_Os05g11120, LOC_Os08g13030, LOC_Os09g27060, LOC_Os07g24420, LOC_Os01g48220, LOC_Os05g22330, LOC_Os02g58470, LOC_Os12g31020, LOC_Os01g39870, LOC_Os06g38980, LOC_Os10g22394, LOC_Os03g35920, LOC_Os01g45080, LOC_Os09g22320, LOC_Os08g40960, LOC_Os04g28180, LOC_Os12g02220, LOC_Os04g37890,
LOC_Os06g22690, LOC_Os03g01530, LOC_Os05g44780, LOC_Os10g10890, LOC_Os08g12850, LOC_Os09g05040, LOC_Os03g14710, LOC_Os03g12064, LOC_Os01g10000, LOC_Os11g47260, LOC_Os02g15270, LOC_Os08g39440, LOC_Os08g28190, LOC_Os02g15220, LOC_Os07g11280, LOC_Os07g46160, LOC_Os12g05920, LOC_Os01g01110, LOC_Os09g08370, LOC_Os09g17680, LOC_Os04g17700, LOC_Os05g06250, LOC_Os06g50650, LOC_Os07g31360, LOC_Os06g45640,
LOC_Os03g56250, LOC_Os04g56760, LOC_Os02g11950, LOC_Os01g03030, LOC_Os03g29584, LOC_Os05g25650, LOC_Os02g22200, LOC_Os04g23330, LOC_Os01g55730, LOC_Os12g12350, LOC_Os04g39700, LOC_Os11g33210, LOC_Os04g01480, LOC_Os07g20780, LOC_Os02g17480, LOC_Os08g17410, LOC_Os05g32840, LOC_Os03g42310, LOC_Os07g26960, LOC_Os03g28370, LOC_Os04g28850, LOC_Os03g59460, LOC_Os10g34350, LOC_Os12g35220, LOC_Os11g19540,
LOC_Os01g71370, LOC_Os07g03750, LOC_Os10g39770, LOC_Os04g32430, LOC_Os03g10150, LOC_Os10g31360, LOC_Os12g06380, LOC_Os01g63530, LOC_Os05g32250, LOC_Os03g11660, LOC_Os03g60100, LOC_Os10g37650, LOC_Os12g32800, LOC_Os01g22190, LOC_Os01g22150, LOC_Os07g15620, LOC_Os04g17120, LOC_Os06g12530, LOC_Os08g06100, LOC_Os12g16450, LOC_Os04g24410, LOC_Os11g16470, LOC_Os05g19520, LOC_Os05g44090, LOC_Os07g28350,
LOC_Os12g03790, LOC_Os02g39100, LOC_Os04g25990, LOC_Os08g44440, LOC_Os01g03730, LOC_Os06g45000, LOC_Os05g07270, LOC_Os06g37740, LOC_Os06g50430, LOC_Os11g01290, LOC_Os12g31480, LOC_Os05g50310, LOC_Os04g30880, LOC_Os09g07330, LOC_Os02g14670, LOC_Os07g07620, LOC_Os03g03530, LOC_Os01g16320, LOC_Os06g01780, LOC_Os02g09520, LOC_Os01g53100, LOC_Os06g45330, LOC_Os11g32430, LOC_Os03g58520, LOC_Os04g31840,
LOC_Os11g20600, LOC_Os12g16790, LOC_Os01g64230, LOC_Os11g35770, LOC_Os12g39640, LOC_Os01g68860, LOC_Os01g53810, LOC_Os06g43550, LOC_Os07g38200, LOC_Os08g10780, LOC_Os12g15222, LOC_Os07g24630, LOC_Os12g05620, LOC_Os06g36630, LOC_Os08g40030, LOC_Os06g40500, LOC_Os04g42540, LOC_Os01g20070, LOC_Os05g32270, LOC_Os01g42990, LOC_Os07g36410, LOC_Os03g21310, LOC_Os07g10780, LOC_Os11g08250, LOC_Os03g13760,
LOC_Os04g34180, LOC_Os06g21130, LOC_Os03g42360, LOC_Os03g62730, LOC_Os04g28170, LOC_Os06g25330, LOC_Os09g25100, LOC_Os03g48320, LOC_Os06g31470, LOC_Os02g35600, LOC_Os06g09950, LOC_Os01g34690, LOC_Os09g07120, LOC_Os11g38810, LOC_Os08g41520, LOC_Os06g13380, LOC_Os12g26880, LOC_Os01g08550, LOC_Os08g06490, LOC_Os02g15250, LOC_Os12g34850, LOC_Os06g47530, LOC_Os04g44810, LOC_Os09g08150, LOC_Os06g49150,
LOC_Os10g01810, LOC_Os08g02030, LOC_Os10g28290, LOC_Os04g41229, LOC_Os03g52450, LOC_Os12g02380, LOC_Os07g02790, LOC_Os01g37970, LOC_Os07g03760, LOC_Os10g18860, LOC_Os02g58340, LOC_Os07g27110, LOC_Os04g46170, LOC_Os09g13420, LOC_Os06g37020, LOC_Os04g13970, LOC_Os04g11830, LOC_Os04g38042, LOC_Os02g20850, LOC_Os04g49280, LOC_Os05g31420, LOC_Os05g37110, LOC_Os02g28980, LOC_Os11g31760, LOC_Os04g09330,
LOC_Os04g04050, LOC_Os10g38920, LOC_Os02g17880, LOC_Os05g42240, LOC_Os11g10200, LOC_Os11g35740, LOC_Os03g58050, LOC_Os09g14120, LOC_Os01g09790, LOC_Os01g02334, LOC_Os02g39210, LOC_Os08g03830, LOC_Os05g32480, LOC_Os10g02340, LOC_Os05g36000, LOC_Os01g05570, LOC_Os12g41210, LOC_Os03g11350, LOC_Os07g25430, LOC_Os01g71490, LOC_Os05g48300, LOC_Os08g40120, LOC_Os11g39270, LOC_Os09g32169, LOC_Os07g12510,
LOC_Os07g10380, LOC_Os07g30220, LOC_Os01g13850, LOC_Os02g14230, LOC_Os10g24250, LOC_Os06g36710, LOC_Os01g43570, LOC_Os04g58310, LOC_Os11g09830, LOC_Os12g08820, LOC_Os06g46700, LOC_Os05g50050, LOC_Os01g55560, LOC_Os08g13360, LOC_Os03g11810, LOC_Os11g08590, LOC_Os03g30650, LOC_Os06g15520, LOC_Os09g14780, LOC_Os08g19550, LOC_Os01g16414, LOC_Os09g08400, LOC_Os10g07440, LOC_Os01g48370, LOC_Os06g25470,
LOC_Os05g33720, LOC_Os02g08520, LOC_Os04g41100, LOC_Os10g40290, LOC_Os11g10820, LOC_Os11g40770, LOC_Os02g37230, LOC_Os10g17470, LOC_Os07g32340, LOC_Os06g35980, LOC_Os02g18580, LOC_Os02g56910, LOC_Os03g57980, LOC_Os02g01440, LOC_Os12g35070, LOC_Os11g38170, LOC_Os05g26026, LOC_Os02g51990, LOC_Os09g03480, LOC_Os10g08002, LOC_Os06g45240, LOC_Os11g29850, LOC_Os05g18280, LOC_Os06g11700, LOC_Os07g42994,
LOC_Os04g32510, LOC_Os04g36050, LOC_Os01g65610, LOC_Os02g09510, LOC_Os01g71840, LOC_Os07g34880, LOC_Os10g16560, LOC_Os04g43400, LOC_Os06g06180, LOC_Os09g21090, LOC_Os01g70310, LOC_Os02g37870, LOC_Os03g62780, LOC_Os02g53280, LOC_Os06g50010, LOC_Os07g47650, LOC_Os08g30095, LOC_Os08g01540, LOC_Os05g48410, LOC_Os10g34540, LOC_Os06g49270, LOC_Os03g36600, LOC_Os07g11070, LOC_Os08g39260, LOC_Os05g42040,
LOC_Os02g41450, LOC_Os12g33415, LOC_Os05g02560, LOC_Os12g41000, LOC_Os11g26930, LOC_Os03g27110, LOC_Os04g46010, LOC_Os05g30890, LOC_Os02g05070, LOC_Os04g42560, LOC_Os03g18570, LOC_Os02g53150, LOC_Os10g23980, LOC_Os01g43250, LOC_Os02g28240, LOC_Os11g02450, LOC_Os12g18090, LOC_Os01g73840, LOC_Os12g39620, LOC_Os06g22170, LOC_Os01g73100, LOC_Os09g07850, LOC_Os03g10670, LOC_Os12g41962, LOC_Os03g21020,
LOC_Os04g34970, LOC_Os11g09220, LOC_Os02g23827, LOC_Os06g05570, LOC_Os02g26890, LOC_Os01g19640, LOC_Os02g38990, LOC_Os06g05980, LOC_Os04g43570, LOC_Os01g40600, LOC_Os09g24320, LOC_Os05g35430, LOC_Os12g02050, LOC_Os02g37010, LOC_Os06g43830, LOC_Os10g32300, LOC_Os06g35890, LOC_Os05g15650, LOC_Os01g37260, LOC_Os02g25600, LOC_Os06g49090, LOC_Os07g38350, LOC_Os07g39080, LOC_Os06g09920, LOC_Os06g23740,
LOC_Os05g01010, LOC_Os11g35620, LOC_Os09g24640, LOC_Os03g06760, LOC_Os02g26404, LOC_Os07g17200, LOC_Os06g49070, LOC_Os08g42910, LOC_Os12g07810, LOC_Os05g38770, LOC_Os03g48160, LOC_Os10g35040, LOC_Os03g08130, LOC_Os12g37980, LOC_Os01g59320, LOC_Os02g36510, LOC_Os02g31190, LOC_Os03g54930, LOC_Os04g54390, LOC_Os03g33230, LOC_Os12g13750, LOC_Os11g35070, LOC_Os01g25210, LOC_Os10g21479, LOC_Os03g11860,
LOC_Os01g22440, LOC_Os03g32030, LOC_Os08g40180, LOC_Os02g13400, LOC_Os05g49290, LOC_Os06g40110, LOC_Os06g08080, LOC_Os04g51680, LOC_Os11g35310, LOC_Os08g42770, ChrUn.fgenesh.gene.68, LOC_Os01g53230, LOC_Os10g21470, LOC_Os04g25490, LOC_Os03g49730, LOC_Os11g04050, LOC_Os07g46480, LOC_Os03g05680, LOC_Os02g51360, LOC_Os06g10570, LOC_Os08g10080, LOC_Os12g07830, LOC_Os12g06060, LOC_Os07g40670, LOC_Os03g15033,
LOC_Os03g33400, LOC_Os07g23710, LOC_Os10g24000, LOC_Os07g13130, LOC_Os02g40810, LOC_Os12g19285, LOC_Os04g12790, LOC_Os01g54530, LOC_Os07g40320, LOC_Os09g28489, LOC_Os01g72700, LOC_Os02g21540, LOC_Os12g14059, LOC_Os03g60260, LOC_Os07g36090, LOC_Os03g49360, LOC_Os03g48260, LOC_Os03g07739, LOC_Os01g12940, LOC_Os07g38270, LOC_Os09g23894, LOC_Os11g32369, LOC_Os03g29184, LOC_Os07g02540, LOC_Os10g17830,
LOC_Os12g19130, LOC_Os03g51050, LOC_Os11g06550, LOC_Os06g01070, LOC_Os07g43200, LOC_Os03g26229, LOC_Os12g09260, LOC_Os06g08480, LOC_Os08g11290, LOC_Os12g15590, LOC_Os05g07620, LOC_Os05g06070, LOC_Os08g20120, LOC_Os10g10680, LOC_Os01g20800, LOC_Os07g02530, LOC_Os01g45910, LOC_Os04g36640, LOC_Os08g16170, LOC_Os06g28680, LOC_Os02g54010, LOC_Os05g26130, LOC_Os02g21290, LOC_Os01g70800, LOC_Os02g21860,
LOC_Os02g05670, LOC_Os01g17402, LOC_Os11g19660, LOC_Os10g30450, LOC_Os10g40120, LOC_Os06g05240, LOC_Os10g03530, LOC_Os12g22670, LOC_Os02g34700, LOC_Os11g13580, LOC_Os05g25960, LOC_Os03g15810, LOC_Os12g36640, LOC_Os04g30360, LOC_Os09g32984, LOC_Os09g21250, LOC_Os11g39550, LOC_Os05g24330, LOC_Os05g35870, LOC_Os10g15340, LOC_Os01g28910, LOC_Os03g05220, LOC_Os01g02320, LOC_Os01g20770, LOC_Os10g15050,
ChrUn.fgenesh.gene.38, LOC_Os01g40070, LOC_Os04g16290, LOC_Os04g54890, LOC_Os05g11750, LOC_Os06g46240, LOC_Os05g32290, LOC_Os06g45930, LOC_Os12g31880, LOC_Os10g34740, LOC_Os03g12040, LOC_Os03g33920, ChrUn.fgenesh.gene.77, LOC_Os01g06550, LOC_Os03g18860, LOC_Os11g42910, LOC_Os11g24360, LOC_Os12g37960, LOC_Os03g54070, LOC_Os03g08120, LOC_Os10g37760, LOC_Os05g05500, LOC_Os07g04310, LOC_Os02g52540, LOC_Os07g29640,
LOC_Os06g25770, LOC_Os02g33490, LOC_Os07g36390, LOC_Os04g31910, LOC_Os02g53680, LOC_Os10g22450, LOC_Os07g47410, LOC_Os05g43040, LOC_Os07g23600, LOC_Os03g02060, LOC_Os03g08834, LOC_Os08g08120, LOC_Os02g55260, LOC_Os05g06050, LOC_Os04g56000, LOC_Os08g30300, LOC_Os07g14370, LOC_Os06g22530, LOC_Os06g07474, LOC_Os02g50770, LOC_Os08g01810, LOC_Os11g32990, LOC_Os11g43760, LOC_Os07g17520, LOC_Os08g25700,
LOC_Os07g22024, LOC_Os07g44990, LOC_Os04g35864, LOC_Os10g42060, LOC_Os12g08230, LOC_Os11g05562, LOC_Os05g26660, LOC_Os08g19810, LOC_Os03g30320, LOC_Os12g42430, LOC_Os01g41360, LOC_Os03g48980, LOC_Os10g06760, LOC_Os05g04020, LOC_Os04g46110, LOC_Os10g32880, LOC_Os06g16980, LOC_Os07g03980, LOC_Os03g36670, LOC_Os06g32310, LOC_Os01g58990, LOC_Os05g19510, LOC_Os01g63950, LOC_Os05g38270, LOC_Os09g07310,
LOC_Os08g23580, LOC_Os11g38400, LOC_Os08g03520, LOC_Os04g51280, LOC_Os05g47490, LOC_Os08g41320, LOC_Os12g21580, LOC_Os08g26470, LOC_Os03g27880, LOC_Os01g36470, LOC_Os05g02310, LOC_Os12g12310, LOC_Os06g01890, LOC_Os03g30220, LOC_Os02g05880, LOC_Os10g08830, LOC_Os11g37540, LOC_Os01g36810, LOC_Os02g30440, LOC_Os12g11950, LOC_Os05g37884, LOC_Os05g00990, LOC_Os11g34305, LOC_Os01g25630, LOC_Os04g52770,
LOC_Os03g02700, LOC_Os08g39174, LOC_Os10g29514, LOC_Os10g06200, LOC_Os01g21560, LOC_Os04g49580, LOC_Os11g32210, LOC_Os12g15430, LOC_Os12g37110, LOC_Os06g30940, LOC_Os01g22390, LOC_Os01g54910, LOC_Os02g18720, LOC_Os03g58430, LOC_Os07g02120, LOC_Os09g07154, LOC_Os07g07500, LOC_Os02g42640, LOC_Os07g38750, LOC_Os01g48380, LOC_Os05g13960, LOC_Os06g49340, LOC_Os12g01240, LOC_Os12g03140, LOC_Os12g07480,
LOC_Os06g22660, LOC_Os04g52760, LOC_Os12g35030, LOC_Os06g43630, LOC_Os02g51650, LOC_Os10g02440, LOC_Os08g09930, LOC_Os03g60080, LOC_Os04g30150, LOC_Os11g29540, LOC_Os05g48920, LOC_Os03g29930, LOC_Os08g32710, LOC_Os01g05500, LOC_Os04g28670, LOC_Os01g09290, LOC_Os02g38090, LOC_Os11g13400, LOC_Os09g11150, LOC_Os11g02964, LOC_Os02g04260, LOC_Os07g49410, LOC_Os04g41920, LOC_Os06g12890, LOC_Os03g30620,
LOC_Os01g61240, LOC_Os03g56690, LOC_Os06g34180, LOC_Os04g15944, LOC_Os06g27570, LOC_Os03g49680, LOC_Os01g47630, LOC_Os11g36890, LOC_Os03g43900, LOC_Os10g03430, ChrUn.fgenesh.gene.81, LOC_Os07g43420, LOC_Os08g41110, LOC_Os01g32940, LOC_Os07g05940, LOC_Os02g48122, LOC_Os10g42560, LOC_Os05g41590, LOC_Os12g41720, LOC_Os06g11500, LOC_Os10g26850, LOC_Os03g27360, LOC_Os09g17750, LOC_Os01g61335, LOC_Os06g50960,
LOC_Os07g45810, LOC_Os07g07320, LOC_Os11g10960, LOC_Os06g06590, LOC_Os01g70080, LOC_Os10g20670, LOC_Os06g19790, LOC_Os08g13840, LOC_Os12g43680, LOC_Os10g22900, LOC_Os10g26710, LOC_Os05g32070, LOC_Os06g51370, LOC_Os02g58590, LOC_Os03g35454, LOC_Os12g41500, LOC_Os02g24100, LOC_Os06g34150, LOC_Os02g06410, LOC_Os07g27780, LOC_Os04g16690, LOC_Os04g58460, LOC_Os08g29180, LOC_Os03g62180, LOC_Os12g07650,
LOC_Os12g38150, LOC_Os12g32250, LOC_Os05g33240, LOC_Os05g35300, LOC_Os01g23480, LOC_Os05g48670, LOC_Os04g05250, LOC_Os02g06850, LOC_Os01g07960, LOC_Os01g19570, LOC_Os06g24150, LOC_Os02g30820, LOC_Os12g25470, LOC_Os09g15590, LOC_Os12g39370, LOC_Os09g26820, LOC_Os01g10760, LOC_Os09g26610, LOC_Os02g19290, LOC_Os11g40960, LOC_Os02g28690, LOC_Os05g51490, LOC_Os01g64680, LOC_Os07g25570, LOC_Os07g28110,
LOC_Os05g05900, LOC_Os09g34950, LOC_Os09g35630, LOC_Os12g43140, LOC_Os05g13330, LOC_Os12g03220, LOC_Os01g71050, LOC_Os06g12060, LOC_Os07g17140, LOC_Os05g02490, LOC_Os10g09684, LOC_Os03g56960, LOC_Os06g16960, LOC_Os02g42070, LOC_Os11g14000, LOC_Os03g29740, LOC_Os08g40510, LOC_Os05g51640, LOC_Os03g07000, LOC_Os12g06980, LOC_Os01g62810, LOC_Os02g56750, LOC_Os06g50620, LOC_Os12g03270, LOC_Os11g02180,
LOC_Os09g10970, LOC_Os02g03150, LOC_Os04g45310, LOC_Os09g13450, LOC_Os11g37110, LOC_Os05g02810, LOC_Os07g23390, LOC_Os02g19220, LOC_Os07g08770, LOC_Os04g24880, LOC_Os08g08070, LOC_Os01g35880, LOC_Os09g08350, LOC_Os04g47555, LOC_Os10g05010, LOC_Os02g09530, LOC_Os02g57220, LOC_Os02g39580, LOC_Os01g72710, LOC_Os01g68960, LOC_Os09g08560, LOC_Os11g30100, LOC_Os02g55110, LOC_Os08g39130, LOC_Os07g22000,
LOC_Os10g22700, LOC_Os01g73750, LOC_Os02g34240, LOC_Os02g08190, LOC_Os11g04954, LOC_Os06g26020, LOC_Os02g32410, LOC_Os10g22070, LOC_Os12g02210, LOC_Os11g15000, LOC_Os04g38310, LOC_Os01g20920, LOC_Os12g38880, LOC_Os04g44380, LOC_Os12g41540, LOC_Os07g01120, LOC_Os08g16740, LOC_Os07g35300, LOC_Os08g20636, LOC_Os01g06000, LOC_Os01g34200, LOC_Os03g57145, LOC_Os10g42170, LOC_Os12g12590, LOC_Os12g28390,
LOC_Os11g09200, LOC_Os11g39820, LOC_Os09g24660, LOC_Os12g03700, LOC_Os12g39010, LOC_Os02g55470, LOC_Os11g09060, LOC_Os01g71100, LOC_Os10g12240, LOC_Os07g38310, LOC_Os09g23220, LOC_Os03g26880, LOC_Os09g13180, LOC_Os01g51650, LOC_Os06g33400, LOC_Os03g18470, LOC_Os07g26200, LOC_Os04g28590, LOC_Os11g38930, LOC_Os10g09790, LOC_Os12g42930, LOC_Os07g12290, LOC_Os06g30130, LOC_Os06g43980, LOC_Os04g21810,
LOC_Os07g13940, LOC_Os10g34570, LOC_Os02g47130, LOC_Os02g49040, LOC_Os09g35850, LOC_Os07g05210, LOC_Os09g33540, LOC_Os06g42290, LOC_Os07g34950, LOC_Os03g63210, LOC_Os01g06900, LOC_Os12g33180, LOC_Os02g27940, LOC_Os02g56160, LOC_Os12g02890, LOC_Os07g28790, LOC_Os02g09590, LOC_Os05g19840, LOC_Os03g01550, LOC_Os04g35730, LOC_Os03g04260, LOC_Os06g12080, LOC_Os03g51840, LOC_Os04g29950, LOC_Os10g34450,
LOC_Os05g05920, LOC_Os12g15180, LOC_Os01g40250, LOC_Os06g14230, LOC_Os06g30210, LOC_Os02g43640, LOC_Os08g03120, LOC_Os01g41410, LOC_Os03g42520, LOC_Os02g57510, LOC_Os02g22560, LOC_Os06g15130, LOC_Os04g27410, LOC_Os06g40990, LOC_Os09g24550, LOC_Os02g25440, LOC_Os11g43000, LOC_Os06g17250, LOC_Os03g43330, LOC_Os06g07300, LOC_Os08g30080, LOC_Os06g47210, LOC_Os01g23520, LOC_Os02g07630, LOC_Os09g39170,
LOC_Os10g09430, LOC_Os12g01110, LOC_Os02g22770, LOC_Os07g32670, LOC_Os06g41060, LOC_Os03g33819, LOC_Os01g25940, LOC_Os07g07740, LOC_Os02g20150, LOC_Os05g10890, LOC_Os09g25840, LOC_Os06g05180, LOC_Os01g36220, LOC_Os02g37856, LOC_Os04g10180, LOC_Os10g20235, LOC_Os07g03409, LOC_Os09g31060, LOC_Os05g13340, LOC_Os04g53790, LOC_Os03g52840, LOC_Os06g03165, LOC_Os10g19240, LOC_Os01g47080, LOC_Os12g41460,
LOC_Os04g51480, LOC_Os10g04630, LOC_Os03g19350, PHT4;2, LOC_Os08g44300, LOC_Os03g48050, LOC_Os11g06530, ChrUn.fgenesh.gene.27, LOC_Os01g69060, LOC_Os09g28850, LOC_Os10g20210, LOC_Os06g33190, LOC_Os06g49370, LOC_Os10g03720, ChrUn.fgenesh.gene.25, LOC_Os12g38110, LOC_Os06g15180, KIN14I, LOC_Os11g09850, LOC_Os08g45070, LOC_Os03g46750, LOC_Os12g43100, LOC_Os04g54330, LOC_Os07g18510, LOC_Os04g09450,
LOC_Os05g50450, LOC_Os07g25500, LOC_Os06g03770, LOC_Os04g41450, LOC_Os10g21950, LOC_Os01g09665, LOC_Os01g24210, LOC_Os11g46930, LOC_Os12g37415, LOC_Os08g19140, LOC_Os09g11050, LOC_Os09g24630, LOC_Os10g27440, LOC_Os03g09820, LOC_Os03g52280, LOC_Os08g26310, LOC_Os08g15960, LOC_Os06g17500, LOC_Os03g50940, LOC_Os01g48170, LOC_Os03g06100, LOC_Os04g22360, LOC_Os08g24400, LOC_Os01g65450, LOC_Os08g01650,
LOC_Os12g15520, LOC_Os10g18980, LOC_Os10g18800, LOC_Os04g58580, LOC_Os02g16450, LOC_Os02g48270, LOC_Os04g34760, LOC_Os12g13824, LOC_Os05g33670, LOC_Os08g25380, LOC_Os11g41090, LOC_Os06g47140, LOC_Os10g08670, LOC_Os02g50290, LOC_Os11g03140, LOC_Os06g03160, LOC_Os04g10230, LOC_Os01g34940, LOC_Os08g32420, LOC_Os12g29480, LOC_Os05g40740, LOC_Os05g19390, LOC_Os09g20210, LOC_Os12g42450, LOC_Os05g42340,
LOC_Os01g33142, LOC_Os08g06780, LOC_Os08g02390, LOC_Os03g58320, LOC_Os11g44440, LOC_Os02g08050, LOC_Os04g40930, LOC_Os12g30560, LOC_Os06g17260, LOC_Os08g18079, LOC_Os03g56080, LOC_Os10g30900, LOC_Os11g42040, LOC_Os02g56210, LOC_Os05g22470, LOC_Os04g02850, LOC_Os03g31210, LOC_Os09g28250, LOC_Os01g33480, LOC_Os01g24750, LOC_Os11g35050, LOC_Os05g19370, LOC_Os03g51495, LOC_Os08g36230, ChrUn.fgenesh.gene.65,
LOC_Os06g23050, LOC_Os08g18030, LOC_Os02g44100, LOC_Os01g05590, LOC_Os09g29370, LOC_Os02g04010, LOC_Os04g09560, LOC_Os03g61680, LOC_Os12g29390, LOC_Os12g40500, LOC_Os07g48070, LOC_Os02g06810, LOC_Os12g02770, LOC_Os02g53400, LOC_Os09g24954, LOC_Os04g32310, LOC_Os10g06900, LOC_Os07g12650, LOC_Os01g48140, LOC_Os12g26050, LOC_Os02g32210, LOC_Os01g61930, LOC_Os09g17700, LOC_Os05g22960, LOC_Os08g44890,
LOC_Os06g48850, LOC_Os05g16470, LOC_Os12g01640, LOC_Os01g06430, LOC_Os10g42270, LOC_Os07g08230, LOC_Os10g25740, LOC_Os12g35010, LOC_Os11g39050, LOC_Os11g04940, LOC_Os12g24070, LOC_Os10g01540, LOC_Os08g44380, LOC_Os08g16850, ChrSy.fgenesh.gene.6, LOC_Os01g14120, LOC_Os02g55180, LOC_Os02g57854, LOC_Os11g39330, LOC_Os07g08180, LOC_Os05g25460, LOC_Os01g43600, LOC_Os02g41550, LOC_Os04g38250, LOC_Os02g33300,
LOC_Os01g14880, LOC_Os07g41390, LOC_Os02g30550, LOC_Os02g04120, LOC_Os03g33509, LOC_Os11g06350, LOC_Os04g04254, LOC_Os05g07890, LOC_Os11g22050, LOC_Os07g32960, LOC_Os05g02110, LOC_Os01g20890, LOC_Os02g50040, LOC_Os07g28860, LOC_Os11g31930, LOC_Os08g03530, LOC_Os03g47980, LOC_Os01g44000, LOC_Os01g29590, LOC_Os01g15240, LOC_Os03g05450, LOC_Os07g47380, LOC_Os08g22420, LOC_Os09g25570, LOC_Os07g02910,
LOC_Os05g12510, LOC_Os10g17400, LOC_Os03g32580, LOC_Os03g30660, LOC_Os12g18729, LOC_Os04g22730, LOC_Os05g03830, LOC_Os03g18160, LOC_Os03g29750, LOC_Os04g28720, LOC_Os02g12620, LOC_Os01g52700, LOC_Os03g29470, LOC_Os03g48090, LOC_Os03g18370, LOC_Os12g15330, LOC_Os05g37340, LOC_Os04g36010, LOC_Os01g13170, LOC_Os07g22620, LOC_Os04g36660, LOC_Os05g32650, LOC_Os10g22170, ChrSy.fgenesh.gene.46, LOC_Os11g02774,
LOC_Os08g08040, LOC_Os09g07520, LOC_Os02g48470, LOC_Os01g65730, LOC_Os03g42820, LOC_Os11g42110, LOC_Os08g05950, LOC_Os02g05320, LOC_Os03g50350, LOC_Os11g34150, LOC_Os10g01580, LOC_Os08g36360, LOC_Os05g06910, LOC_Os04g41360, LOC_Os05g44770, LOC_Os03g42000, LOC_Os08g25624, LOC_Os12g07820, LOC_Os10g18930, LOC_Os02g57924, LOC_Os04g14980, LOC_Os11g38390, LOC_Os11g31510, LOC_Os04g02400, LOC_Os12g42610,
LOC_Os02g13740, LOC_Os12g33790, LOC_Os10g07270, LOC_Os01g12020, LOC_Os02g03170, LOC_Os04g53690, LOC_Os05g03339, LOC_Os03g57750, LOC_Os01g12090, LOC_Os03g22320, LOC_Os03g12760, LOC_Os09g28060, LOC_Os07g24230, LOC_Os07g02240, LOC_Os03g45800, LOC_Os12g23760, LOC_Os01g61250, LOC_Os03g17560, LOC_Os12g05240, LOC_Os03g62920, LOC_Os11g10740, LOC_Os05g14980, LOC_Os08g39400, LOC_Os01g18070, LOC_Os05g17680,
LOC_Os09g27330, LOC_Os06g07869, LOC_Os03g05520, LOC_Os09g32800, LOC_Os11g06090, LOC_Os01g53500, LOC_Os09g03850, LOC_Os01g18060, LOC_Os03g63940, LOC_Os12g11220, LOC_Os05g26780, LOC_Os06g34320, LOC_Os01g27050, LOC_Os08g15920, LOC_Os03g56260, LOC_Os03g17230, LOC_Os11g28990, LOC_Os04g07280, LOC_Os10g20500, LOC_Os02g12600, LOC_Os05g47970, LOC_Os12g23780, LOC_Os03g22450, LOC_Os08g04580, LOC_Os10g32850,
LOC_Os02g27280, LOC_Os02g49790, LOC_Os12g04530, LOC_Os05g45410, LOC_Os10g03820, LOC_Os02g30830, LOC_Os11g43280, LOC_Os02g43010, LOC_Os05g03020, LOC_Os10g42404, LOC_Os07g36520, LOC_Os03g02120, LOC_Os07g22420, LOC_Os12g40470, LOC_Os10g07380, LOC_Os06g44050, LOC_Os01g56090, LOC_Os12g29830, LOC_Os01g34090, LOC_Os03g60020, LOC_Os09g08950, LOC_Os04g24989, LOC_Os06g39810, LOC_Os12g24340, LOC_Os02g09810,
LOC_Os01g10280, LOC_Os09g37012, LOC_Os12g35040, LOC_Os01g02139, LOC_Os10g29580, LOC_Os12g23300, LOC_Os04g40870, LOC_Os05g49100, LOC_Os03g40180, LOC_Os08g02540, LOC_Os07g04580, LOC_Os09g21689, LOC_Os10g33520, LOC_Os02g44900, LOC_Os11g36210, LOC_Os03g50100, LOC_Os06g31250, LOC_Os01g49440, LOC_Os06g19095, LOC_Os02g28550, LOC_Os03g01180, LOC_Os05g17849, LOC_Os10g10550, LOC_Os06g01170, LOC_Os01g61310,
LOC_Os06g04195, LOC_Os07g42960, LOC_Os04g14370, LOC_Os04g43790, LOC_Os03g32000, LOC_Os06g50330, LOC_Os05g38860, LOC_Os08g26980, LOC_Os01g05200, LOC_Os10g11340, LOC_Os02g12794, LOC_Os07g04120, LOC_Os05g41780, LOC_Os06g25130, LOC_Os10g09950, LOC_Os12g17890, LOC_Os10g07110, LOC_Os04g14400, LOC_Os04g24930, LOC_Os01g53280, LOC_Os07g38190, LOC_Os10g23300, LOC_Os08g09180, LOC_Os07g29240, LOC_Os01g51270,
LOC_Os02g43320, LOC_Os09g39330, LOC_Os11g46250, LOC_Os10g02140, LOC_Os09g02690, LOC_Os06g07490, LOC_Os04g51320, LOC_Os07g12550, LOC_Os01g49060, LOC_Os06g06230, LOC_Os04g41120, LOC_Os01g64360, LOC_Os03g14254, LOC_Os06g06700, LOC_Os06g27910, LOC_Os06g11520, LOC_Os04g33480, LOC_Os01g72870, LOC_Os11g26790, LOC_Os06g04190, LOC_Os06g43840, LOC_Os12g23170, LOC_Os06g44380, LOC_Os03g33140, LOC_Os02g36800,
LOC_Os12g38560, LOC_Os10g26660, LOC_Os03g45900, LOC_Os02g56720, LOC_Os05g26870, LOC_Os11g40620, LOC_Os07g43660, LOC_Os05g51754, LOC_Os05g38140, LOC_Os07g01100, LOC_Os02g02070, LOC_Os06g24660, LOC_Os03g21900, LOC_Os08g02610, LOC_Os12g25350, LOC_Os11g31630, LOC_Os08g05540, LOC_Os07g14060, LOC_Os08g30560, LOC_Os02g04460, LOC_Os07g30790, LOC_Os11g43620, LOC_Os06g01440, LOC_Os08g06360, LOC_Os02g55720,
LOC_Os03g49290, LOC_Os12g13450, LOC_Os03g15120, LOC_Os05g03070, LOC_Os09g09220, LOC_Os07g32170, LOC_Os02g44690, LOC_Os03g26770, LOC_Os07g42310, LOC_Os05g23620, PP2C68, LOC_Os12g24130, LOC_Os12g32640, LOC_Os03g04070, LOC_Os05g02230, LOC_Os08g18870, LOC_Os10g09700, LOC_Os01g03160, LOC_Os09g07620, LOC_Os04g21700, LOC_Os03g54240, LOC_Os02g27370, LOC_Os04g13260, LOC_Os10g19010, LOC_Os09g38680,
LOC_Os08g09360, LOC_Os10g35980, LOC_Os03g47022, LOC_Os01g64300, LOC_Os01g68179, LOC_Os03g05420, LOC_Os04g27570, LOC_Os04g39660, LOC_Os12g34220, LOC_Os05g11930, LOC_Os10g10260, LOC_Os06g38150, LOC_Os03g23920, LOC_Os05g45070, LOC_Os01g35780, LOC_Os06g24560, LOC_Os01g09660, LOC_Os09g06860, LOC_Os08g13490, LOC_Os08g34150, LOC_Os03g14310, LOC_Os11g34200, LOC_Os05g49350, LOC_Os08g21450, LOC_Os11g14240,
LOC_Os07g41830, LOC_Os03g64350, LOC_Os03g61030, LOC_Os08g20720, LOC_Os01g27850, LOC_Os06g50770, LOC_Os12g37080, LOC_Os01g43560, LOC_Os06g39850, LOC_Os02g14570, LOC_Os07g12810, LOC_Os03g60780, LOC_Os06g40120, LOC_Os11g03430, LOC_Os03g30080, LOC_Os02g01940, LOC_Os01g44270, LOC_Os11g45250, LOC_Os02g12820, LOC_Os04g12550, LOC_Os08g36090, LOC_Os05g12460, LOC_Os03g49690, LOC_Os12g39830, LOC_Os06g29380,
LOC_Os02g16680, LOC_Os04g38850, LOC_Os07g14310, LOC_Os09g31370, LOC_Os01g16770, LOC_Os06g48590, LOC_Os04g13610, LOC_Os01g70470, LOC_Os04g42095, LOC_Os11g28320, LOC_Os03g08500, LOC_Os07g33630, LOC_Os08g15170, LOC_Os05g40300, LOC_Os11g07900, LOC_Os11g30030, LOC_Os03g25140, LOC_Os11g05320, LOC_Os11g31570, LOC_Os01g12381, LOC_Os12g38460, LOC_Os03g40040, LOC_Os01g13010, LOC_Os08g20750, LOC_Os02g57330,
LOC_Os06g29290, LOC_Os01g48930, LOC_Os07g01710, LOC_Os01g11780, LOC_Os03g38260, LOC_Os03g16020, LOC_Os01g70170, LOC_Os10g33790, LOC_Os12g29420, LOC_Os04g17100, LOC_Os02g18000, LOC_Os05g33080, LOC_Os12g33250, LOC_Os04g39410, LOC_Os10g12804, LOC_Os12g40720, LOC_Os07g17470, LOC_Os12g35180, LOC_Os09g20370, LOC_Os05g07180, LOC_Os09g14240, LOC_Os09g32850, LOC_Os02g14480, LOC_Os07g40404, LOC_Os10g01060,
LOC_Os09g28200, LOC_Os02g02750, LOC_Os12g05810, LOC_Os09g09850, LOC_Os02g02890, LOC_Os11g26950, LOC_Os04g52420, LOC_Os08g09680, LOC_Os12g03760, LOC_Os04g14860, LOC_Os10g11710, LOC_Os05g38290, LOC_Os01g68700, LOC_Os03g52100, LOC_Os04g09780, LOC_Os02g56950, LOC_Os02g30450, LOC_Os11g12610, LOC_Os02g12510, LOC_Os03g02390, LOC_Os10g39460, LOC_Os02g56320, LOC_Os10g32740, LOC_Os01g29804, LOC_Os10g24170,
LOC_Os03g63910, LOC_Os04g10600, LOC_Os09g33870, LOC_Os02g13130, LOC_Os12g06130, LOC_Os12g06970, LOC_Os06g46284, LOC_Os12g17130, LOC_Os02g44180, LOC_Os01g40050, LOC_Os08g33820, LOC_Os01g47570, LOC_Os06g20030, LOC_Os05g35560, LOC_Os12g24250, LOC_Os07g42400, LOC_Os02g34540, LOC_Os03g22650, LOC_Os04g08070, LOC_Os06g46799, LOC_Os01g25020, LOC_Os10g30200, LOC_Os06g45570, LOC_Os08g26030, LOC_Os12g08170,
LOC_Os07g23130, LOC_Os03g41612, LOC_Os11g10970, LOC_Os03g16660, LOC_Os08g43570, LOC_Os01g22490, LOC_Os08g02904, LOC_Os06g44000, LOC_Os09g21780, LOC_Os11g40490, LOC_Os11g40450, LOC_Os05g17440, LOC_Os08g05420, LOC_Os04g30810, LOC_Os06g49170, LOC_Os06g49320, LOC_Os04g18980, LOC_Os07g35690, LOC_Os01g04750, OsSPO11B, LOC_Os08g42950, LOC_Os03g25250, LOC_Os03g37760, LOC_Os06g31210, LOC_Os04g45240,
LOC_Os02g08120, LOC_Os10g34290, LOC_Os08g05090, LOC_Os01g43440, LOC_Os11g46010, LOC_Os06g17920, LOC_Os01g08180, LOC_Os12g04710, LOC_Os11g28250, LOC_Os03g46940, LOC_Os03g52760, LOC_Os06g41600, LOC_Os11g43450, LOC_Os03g20820, LOC_Os03g03520, LOC_Os09g27220, LOC_Os04g22940, LOC_Os06g01460, LOC_Os10g24020, LOC_Os01g43400, LOC_Os06g04560, LOC_Os07g09610, LOC_Os08g16680, LOC_Os05g41645, LOC_Os01g70330,
LOC_Os05g31820, LOC_Os08g17430, LOC_Os01g16146, LOC_Os10g33070, LOC_Os05g24910, LOC_Os06g23040, LOC_Os09g02300, LOC_Os12g35310, LOC_Os04g50800, LOC_Os06g45970, LOC_Os06g48220, LOC_Os11g39360, LOC_Os03g53210, LOC_Os02g14250, LOC_Os05g47720, LOC_Os06g28950, LOC_Os02g56310, LOC_Os07g37020, LOC_Os10g29260, LOC_Os02g27870, LOC_Os03g48140, LOC_Os12g26950, LOC_Os10g21170, LOC_Os05g51070, LOC_Os05g25360,
LOC_Os02g17610, LOC_Os10g25130, LOC_Os07g46660, LOC_Os06g26170, LOC_Os03g57950, LOC_Os02g40330, LOC_Os06g17610, LOC_Os08g05560, LOC_Os11g20280, LOC_Os01g31700, LOC_Os07g01070, LOC_Os03g16860, LOC_Os01g17279, LOC_Os07g04800, LOC_Os03g37940, LOC_Os05g12720, LOC_Os06g05620, LOC_Os01g21620, LOC_Os07g17340, LOC_Os11g36570, LOC_Os04g28860, LOC_Os03g12390, LOC_Os06g25240, LOC_Os04g30910, LOC_Os05g25530,
LOC_Os07g46540, LOC_Os07g12740, LOC_Os09g19980, LOC_Os02g05390, LOC_Os06g48560, LOC_Os12g42360, LOC_Os01g23330, LOC_Os09g20420, LOC_Os06g43870, LOC_Os03g01100, LOC_Os02g57100, LOC_Os08g32940, LOC_Os11g41140, LOC_Os06g17510, LOC_Os01g41550, LOC_Os08g31070, LOC_Os01g44180, LOC_Os07g43604, LOC_Os06g06280, LOC_Os06g49740, LOC_Os10g31750, LOC_Os08g03890, LOC_Os03g55490, LOC_Os06g21880, LOC_Os06g11050
